Organism: Capsicum annuum
Source: MapMan bin assignment (PLAZA 5.0)

Genes assigned to this bin (19):
CAN.G1006.21, CAN.G108.1, CAN.G1621.6, CAN.G2.39, CAN.G204.9, CAN.G229.33, CAN.G233.8, CAN.G403.3, CAN.G464.1, CAN.G571.3, CAN.G585.29, CAN.G640.28, CAN.G676.45, CAN.G78.97, CAN.G803.19, CAN.G803.26, CAN.G803.29, CAN.G813.5, CAN.G881.3

MapMan bin: Protein modification > phosphorylation > TKL protein kinase superfamily > G-Lectin protein kinase families > protein kinase (SD-2)
Identifier: 18.4.1.24.2
Parent bin: Protein modification > phosphorylation > TKL protein kinase superfamily > G-Lectin protein kinase families
